Organism: Homo sapiens
Evidence: text mining, prediction, high-throughput screens or automatic expansion of pathway diagrams; not curated as such by hand

Text-mined or predicted regulation:
1. ATF4 (Cyclic AMP-dependent transcription factor ATF-4) induces transcription of [this gene product] [ExTRI; PMID 23090478]
2. NFKB1 complex induces transcription of [this gene product] [ExTRI; PMID 20160496]
3. NFKB1+NFKB2 complex induces transcription of [this gene product] [ExTRI; PMID 20160496]
4. NFKB1+REL complex induces transcription of [this gene product] [ExTRI; PMID 20160496]
5. NFKB1+RELA complex induces transcription of [this gene product] [ExTRI; PMID 20160496]
6. NFKB1+RELB complex induces transcription of [this gene product] [ExTRI; PMID 20160496]
7. NFKB2 complex induces transcription of [this gene product] [ExTRI; PMID 20160496]
8. NFKB2+REL complex induces transcription of [this gene product] [ExTRI; PMID 20160496]
9. NFKB2+RELA complex induces transcription of [this gene product] [ExTRI; PMID 20160496]
10. NFKB2+RELB complex induces transcription of [this gene product] [ExTRI; PMID 20160496]
11. REL complex induces transcription of [this gene product] [ExTRI; PMID 20160496]
12. RELA complex induces transcription of [this gene product] [ExTRI; PMID 20160496]
13. RELA+RELB complex induces transcription of [this gene product] [ExTRI; PMID 20160496]
14. RELB complex induces transcription of [this gene product] [ExTRI; PMID 20160496]
15. REL+RELA complex induces transcription of [this gene product] [ExTRI; PMID 20160496]
16. REL+RELB complex induces transcription of [this gene product] [ExTRI; PMID 20160496]
17. TP53 (Cellular tumor antigen p53) induces transcription of [this gene product] [ExTRI; PMID 20160496]
18. TP73 (Tumor protein p73) induces transcription of [this gene product] [ExTRI; PMID 20160496]
19. Transcription factors without a cited paper, each regulates transcription of [this gene product]: BCL3, CCNT2, E2F4, E2F6, ETS1, FOSL1, GATA1, GATA2, HDAC2, HMGN3, JUN, MAFK, MAX, MXI1, MYC, NRF1, SETDB1, SIN3A, SIRT6, SP1, TAF1 [ENCODE-proximal]; CEBPA, CTCF, EGR1, FOS, FOXA1, GATA3, HNF4A, MITF, SOX2, TFAP2C [PAZAR, DoRothEA confidence D]; NR4A1, TFDP1, TGIF2, ZNF639 [ReMap, DoRothEA confidence D]; STAT1, ZNF263 [ENCODE-proximal, PAZAR, DoRothEA confidence D]

Target: GNB1L
Identifier: Q9BYB4
Protein name: Guanine nucleotide-binding protein subunit beta-like protein 1